MapMan bin: Chromatin organisation > epigenetic state regulation > DNA methylation regulation > cytosine methylation reader activities > methylation reader *(MBD1/2/3/4)
Species: Solanum tuberosum
Database: MapMan bin assignment (Mercator4 v7, UniTato)
Identifier: 11.5.4.1.1
Parent bin: Chromatin organisation > epigenetic state regulation > DNA methylation regulation > cytosine methylation reader activities

Genes assigned to this bin (6):
- Soltu.DM.01G023000
- Soltu.DM.01G023010
- Soltu.DM.01G023020
- Soltu.DM.05G019140
- Soltu.DM.06G034900
- Soltu.DM.07G005880
